Pathway: Citrate cycle (TCA cycle) - Meiothermus ruber DSM 1279
KEGG pathway mrb00020
Organism: Meiothermus ruber DSM 1279 (Prokaryotes > Bacteria > Deinococcota > Meiothermus)
Genes are placed on KEGG's reference pathway by orthology. The organism may not use every step.
Class: Metabolism > Carbohydrate metabolism

The citrate cycle (TCA cycle, Krebs cycle) is an important aerobic pathway for the final steps of the oxidation of carbohydrates and fatty acids. The cycle starts with acetyl-CoA, the activated form of acetate, derived from glycolysis and pyruvate oxidation for carbohydrates and from beta oxidation of fatty acids. The two-carbon acetyl group in acetyl-CoA is transferred to the four-carbon compound of oxaloacetate to form the six-carbon compound of citrate. In a series of reactions two carbons in citrate are oxidized to CO2 and the reaction pathway supplies NADH for use in the oxidative phosphorylation and other metabolic processes. The pathway also supplies important precursor metabolites including 2-oxoglutarate. At the end of the cycle the remaining four-carbon part is transformed back to oxaloacetate. According to the genome sequence data, many organisms seem to lack genes for the full cycle, but contain genes for specific segments.

Citrate cycle, first carbon oxidation, oxaloacetate => 2-oxoglutarate (module M00010, complete in this genome)
Step 1: Oxaloacetate + Acetyl-CoA <=> Citrate. Citrate + CoA <=> Acetyl-CoA + H2O + Oxaloacetate (R00351, EC 2.3.3.1, 2.3.3.5). Catalysed by citrate synthase: Mrub_1726.
Step 2: Citrate <=> Isocitrate. Citrate <=> cis-Aconitate + H2O (R01325, EC 4.2.1.3). Catalysed by aconitate hydratase: Mrub_1226. Then: Isocitrate <=> cis-Aconitate + H2O (R01900, EC 4.2.1.3). Catalysed by aconitate hydratase: Mrub_1226. Alternatively: Citrate <=> Isocitrate (R01324, EC 4.2.1.3). Catalysed by aconitate hydratase: Mrub_1226.
Step 3: Isocitrate => 2-Oxoglutarate. Isocitrate + NADP+ <=> Oxalosuccinate + NADPH + H+ (R01899, EC 1.1.1.42). Catalysed by isocitrate dehydrogenase: Mrub_1134, Mrub_1505. Then: Oxalosuccinate <=> 2-Oxoglutarate + CO2 (R00268, EC 1.1.1.42). Catalysed by isocitrate dehydrogenase: Mrub_1134, Mrub_1505. Alternatively: Isocitrate + NADP+ <=> 2-Oxoglutarate + CO2 + NADPH + H+ (R00267, EC 1.1.1.42). Catalysed by isocitrate dehydrogenase: Mrub_1134, Mrub_1505.

Pyruvate oxidation, pyruvate => acetyl-CoA (module M00307, complete in this genome)
Step 1: Pyruvate + Thiamin diphosphate => 2-(alpha-Hydroxyethyl)thiamine diphosphate. Pyruvate + Thiamin diphosphate <=> 2-(alpha-Hydroxyethyl)thiamine diphosphate + CO2 (R00014, EC 1.2.4.1). Catalysed by pyruvate dehydrogenase E1 component subunit alpha: Mrub_1517; pyruvate dehydrogenase E1 component subunit beta: Mrub_1516; pyruvate dehydrogenase E1 component: Mrub_0476.
Step 2: 2-(alpha-Hydroxyethyl)thiamine diphosphate + Enzyme N6-(lipoyl)lysine <=> [Dihydrolipoyllysine-residue acetyltransferase] S-acetyldihydrolipoyllysine + Thiamin diphosphate (R03270, EC 1.2.4.1). Catalysed by pyruvate dehydrogenase E1 component subunit alpha: Mrub_1517; pyruvate dehydrogenase E1 component subunit beta: Mrub_1516; pyruvate dehydrogenase E1 component: Mrub_0476.
Step 3: [Dihydrolipoyllysine-residue acetyltransferase] S-acetyldihydrolipoyllysine <=> Acetyl-CoA + Enzyme N6-(dihydrolipoyl)lysine. Acetyl-CoA + Enzyme N6-(dihydrolipoyl)lysine <=> CoA + [Dihydrolipoyllysine-residue acetyltransferase] S-acetyldihydrolipoyllysine (R02569, EC 2.3.1.12). Catalysed by pyruvate dehydrogenase E2 component (dihydrolipoyllysine-residue acetyltransferase): Mrub_0477.
- Alternative to steps 1-3: Pyruvate => Acetyl-CoA. Pyruvate + CoA + NAD+ <=> Acetyl-CoA + CO2 + NADH + H+ (R00209, EC 1.2.1.104). Catalysed by pyruvate dehydrogenase E1 component subunit alpha: Mrub_1517; pyruvate dehydrogenase E1 component subunit beta: Mrub_1516; pyruvate dehydrogenase E1 component: Mrub_0476; dihydrolipoyl dehydrogenase: Mrub_1532, Mrub_2323; pyruvate dehydrogenase E2 component (dihydrolipoyllysine-residue acetyltransferase): Mrub_0477. Alternatively: 2 Reduced ferredoxin + Acetyl-CoA + CO2 + 2 H+ <=> 2 Oxidized ferredoxin + Pyruvate + CoA (R01196, EC 1.2.7.11). Catalysed by 2-oxoglutarate/2-oxoacid ferredoxin oxidoreductase subunit alpha: Mrub_1129; 2-oxoglutarate/2-oxoacid ferredoxin oxidoreductase subunit beta: Mrub_1128.
Step 4: Enzyme N6-(dihydrolipoyl)lysine <=> Enzyme N6-(lipoyl)lysine. Enzyme N6-(dihydrolipoyl)lysine + NAD+ <=> Enzyme N6-(lipoyl)lysine + NADH + H+ (R07618, EC 1.8.1.4). Catalysed by dihydrolipoyl dehydrogenase: Mrub_1532, Mrub_2323.

Citrate cycle (TCA cycle, Krebs cycle) (module M00009, partly present)
Step 1: Acetyl-CoA + Oxaloacetate <=> Citrate. Reaction R00351 (Mrub_1726), as in step 1 of module M00010.
Step 2: Citrate <=> Isocitrate. Reaction R01325 (Mrub_1226), as in step 2 of module M00010. Then: Reaction R01900 (Mrub_1226), as in step 2 of module M00010. Alternatively: Reaction R01324 (Mrub_1226), as in step 2 of module M00010.
Step 3: Isocitrate => 2-Oxoglutarate. Reaction R01899 (Mrub_1134, Mrub_1505), as in step 3 of module M00010. Then: Reaction R00268 (Mrub_1134, Mrub_1505), as in step 3 of module M00010. Alternatively: Reaction R00267 (Mrub_1134, Mrub_1505), as in step 3 of module M00010.
Step 4: 2-Oxoglutarate + Enzyme N6-(lipoyl)lysine => [Dihydrolipoyllysine-residue succinyltransferase] S-succinyldihydrolipoyllysine. 2-Oxoglutarate + Thiamin diphosphate <=> 3-Carboxy-1-hydroxypropyl-ThPP + CO2 (R00621, EC 1.2.4.2). Catalysed by 2-oxoglutarate dehydrogenase E1 component: Mrub_1534. Then: 3-Carboxy-1-hydroxypropyl-ThPP + Enzyme N6-(lipoyl)lysine <=> [Dihydrolipoyllysine-residue succinyltransferase] S-succinyldihydrolipoyllysine + Thiamin diphosphate (R03316, EC 1.2.4.2). Catalysed by 2-oxoglutarate dehydrogenase E1 component: Mrub_1534. Alternatively: 2-Oxoglutarate + Enzyme N6-(lipoyl)lysine <=> [Dihydrolipoyllysine-residue succinyltransferase] S-succinyldihydrolipoyllysine + CO2 (R01700, EC 1.2.4.2). Catalysed by 2-oxoglutarate dehydrogenase E1 component: Mrub_1534.
Step 5: [Dihydrolipoyllysine-residue succinyltransferase] S-succinyldihydrolipoyllysine <=> Succinyl-CoA + Enzyme N6-(dihydrolipoyl)lysine. Succinyl-CoA + Enzyme N6-(dihydrolipoyl)lysine <=> CoA + [Dihydrolipoyllysine-residue succinyltransferase] S-succinyldihydrolipoyllysine (R02570, EC 2.3.1.61). Catalysed by 2-oxoglutarate dehydrogenase E2 component (dihydrolipoamide succinyltransferase): Mrub_1533.
Step 6: Enzyme N6-(dihydrolipoyl)lysine <=> Enzyme N6-(lipoyl)lysine. Reaction R07618 (Mrub_1532, Mrub_2323), as in step 4 of module M00307.
- Alternative to steps 4-5: 2-Oxoglutarate <=> Succinyl-CoA. 2 Reduced ferredoxin + Succinyl-CoA + CO2 + 2 H+ <=> 2 Oxidized ferredoxin + 2-Oxoglutarate + CoA (R01197, EC 1.2.7.11, 1.2.7.3). Catalysed by 2-oxoglutarate/2-oxoacid ferredoxin oxidoreductase subunit alpha: Mrub_1129; 2-oxoglutarate/2-oxoacid ferredoxin oxidoreductase subunit beta: Mrub_1128.
Step 7: Succinyl-CoA <=> Succinate. ATP + Succinate + CoA <=> ADP + Orthophosphate + Succinyl-CoA (R00405, EC 6.2.1.5). Catalysed by succinyl-CoA synthetase alpha subunit: Mrub_1366; succinyl-CoA synthetase beta subunit: Mrub_1367.
Step 8: Succinate <=> Fumarate. Quinone + Succinate <=> Hydroquinone + Fumarate (R02164, EC 1.3.5.1). Catalysed by succinate dehydrogenase flavoprotein subunit: Mrub_2530; succinate dehydrogenase iron-sulfur subunit: Mrub_2531.
Step 9: Fumarate <=> (S)-Malate. (S)-Malate <=> Fumarate + H2O (R01082, EC 4.2.1.2). Catalysed by fumarate hydratase, class II: Mrub_1627.
Step 10: (S)-Malate <=> Oxaloacetate. (S)-Malate + NAD+ <=> Oxaloacetate + NADH + H+ (R00342, EC 1.1.1.37). Catalysed by malate dehydrogenase: Mrub_0978.

Further reactions
- Oxaloacetate => Phosphoenolpyruvate. GTP + Oxaloacetate <=> GDP + Phosphoenolpyruvate + CO2 (R00431, EC 4.1.1.32). Catalysed by phosphoenolpyruvate carboxykinase (GTP): Mrub_2799.
- Oxaloacetate => Phosphoenolpyruvate. ITP + Oxaloacetate <=> IDP + Phosphoenolpyruvate + CO2 (R00726, EC 4.1.1.32). Catalysed by phosphoenolpyruvate carboxykinase (GTP): Mrub_2799.

Compounds on the reference map, across all species
Pyruvate; Acetyl-CoA; 2-Oxoglutarate; Oxaloacetate; Succinate; Thiamin diphosphate; Phosphoenolpyruvate; Succinyl-CoA; Fumarate; (S)-Malate; Citrate; Isocitrate; cis-Aconitate; 2-(alpha-Hydroxyethyl)thiamine diphosphate; Oxalosuccinate; 3-Carboxy-1-hydroxypropyl-ThPP; Enzyme N6-(lipoyl)lysine; Enzyme N6-(dihydrolipoyl)lysine; [Dihydrolipoyllysine-residue succinyltransferase] S-succinyldihydrolipoyllysine; [Dihydrolipoyllysine-residue acetyltransferase] S-acetyldihydrolipoyllysine

Modules complete in this genome
- Citrate cycle, first carbon oxidation, oxaloacetate => 2-oxoglutarate (M00010)
- Gluconeogenesis, oxaloacetate => fructose-6P (M00003)
- Pyruvate oxidation, pyruvate => acetyl-CoA (M00307)

Related pathways
- Glycolysis / Gluconeogenesis; Fatty acid biosynthesis; Fatty acid degradation; Oxidative phosphorylation; Arginine biosynthesis; Alanine, aspartate and glutamate metabolism; Valine, leucine and isoleucine degradation; Tyrosine metabolism; D-Amino acid metabolism; Glyoxylate and dicarboxylate metabolism
